Organism: Solanum lycopersicum
Source: MapMan bin assignment (MapMan store resource 539)

Genes assigned to this bin (2):
- LOC101252596 (protein disulfide isomerase-like 5-2)
- LOC101247779 (protein disulfide-isomerase 5-2)

MapMan bin: Protein modification > cysteine disulfide formation > endoplasmic reticulum > protein disulfide isomerase (PDI-B)
Identifier: 18.12.1.3
Parent bin: Protein modification > cysteine disulfide formation > endoplasmic reticulum
